L-valine biosynthesis in Streptomyces mangrovi

Class: Amino-acid biosynthesis. Proteins placed by automatic annotation (unreviewed entries).

Sub-pathway: L-valine from pyruvate
Step 1 of 4: acetolactate synthase (EC 2.2.1.6). Genes: SAMN05192584_10216 (A0A1I3V0F3), SAMN05192584_10217 (A0A1I3V0F9)
  2 pyruvate + H(+) = (2S)-2-acetolactate + CO2 [RHEA:25249]
Step 2 of 4: ketol-acid reductoisomerase (NADP(+)) (EC 1.1.1.86); ketol-acid reductoisomerase [NAD(P)(+)] (EC 1.1.1.383). Genes: ilvC (SAMN05192584_10215, A0A1I3UX12)
  (2R)-2,3-dihydroxy-3-methylbutanoate + NADP(+) = (2S)-2-acetolactate + NADPH + H(+) [RHEA:22068]
  (2R,3R)-2,3-dihydroxy-3-methylpentanoate + NADP(+) = (S)-2-ethyl-2-hydroxy-3-oxobutanoate + NADPH + H(+) [RHEA:13493]
Step 3 of 4: dihydroxy-acid dehydratase (EC 4.2.1.9). Genes: ilvD (SAMN05192584_1265, A0A1I4K6P4)
  (2R)-2,3-dihydroxy-3-methylbutanoate = 3-methyl-2-oxobutanoate + H2O [RHEA:24809]
  (2R,3R)-2,3-dihydroxy-3-methylpentanoate = (S)-3-methyl-2-oxopentanoate + H2O [RHEA:27694]
Step 4 of 4: branched-chain-amino-acid transaminase (EC 2.6.1.42). Genes: SAMN05192584_1027 (A0A1I3UWY1)
  L-valine + 2-oxoglutarate = 3-methyl-2-oxobutanoate + L-glutamate [RHEA:24813]
  L-leucine + 2-oxoglutarate = 4-methyl-2-oxopentanoate + L-glutamate [RHEA:18321]
  L-isoleucine + 2-oxoglutarate = (S)-3-methyl-2-oxopentanoate + L-glutamate [RHEA:24801]
